Pentose phosphate pathway in Alkalihalophilus pseudofirmus OF4

Class: Carbohydrate degradation. Proteins placed by automatic annotation (unreviewed entries).

Sub-pathway: D-glyceraldehyde 3-phosphate and beta-D-fructose 6-phosphate from D-ribose 5-phosphate and D-xylulose 5-phosphate (non-oxidative stage)
Step 2 of 3: transaldolase (EC 2.2.1.2). Genes: tal (BpOF4_07005, D3FPP9)
  D-sedoheptulose 7-phosphate + D-glyceraldehyde 3-phosphate = D-erythrose 4-phosphate + beta-D-fructose 6-phosphate [RHEA:17053]
